Toluene degradation - Paenibacillus baekrokdamisoli
KEGG pathway pbk00623
Organism: Paenibacillus baekrokdamisoli (Prokaryotes > Bacteria > Bacilli > Paenibacillus)
Genes are placed on KEGG's reference pathway by orthology. The organism may not use every step.
Class: Metabolism > Xenobiotics biodegradation and metabolism

[Reactions]
* 3-Chloro-2-methyldienelactone => 3-Chloro-2-methylmaleylacetate. 3-Chloro-2-methyldienelactone + H2O <=> 3-Chloro-2-methylmaleylacetate (R09220, EC 3.1.1.45). Catalysed by carboxymethylenebutenolidase: Back11_25050.
* 2-Chloro-5-methyl-cis-dienelactone => 2-Chloro-5-methylmaleylacetate. 2-Chloro-5-methyl-cis-dienelactone + H2O <=> 2-Chloro-5-methylmaleylacetate (R09222, EC 3.1.1.45). Catalysed by carboxymethylenebutenolidase: Back11_25050.
